UMP biosynthesis via de novo pathway in Pseudonaja textilis

Class: Pyrimidine metabolism. Proteins placed by automatic annotation (unreviewed entries).

Sub-pathway: (S)-dihydroorotate from bicarbonate
Step 2 of 3: aspartate carbamoyltransferase (EC 2.1.3.2); carbamoyl-phosphate synthase (glutamine-hydrolyzing) (EC 6.3.5.5); dihydroorotase (EC 3.5.2.3); carbamoyl-phosphate synthase (ammonia) (EC 6.3.4.16); glutaminase (EC 3.5.1.2). Genes: CAD (A0A670Z265)
  carbamoyl phosphate + L-aspartate = N-carbamoyl-L-aspartate + phosphate + H(+) [RHEA:20013]
  hydrogencarbonate + L-glutamine + 2 ATP + H2O = carbamoyl phosphate + L-glutamate + 2 ADP + phosphate + 2 H(+) [RHEA:18633]
  (S)-dihydroorotate + H2O = N-carbamoyl-L-aspartate + H(+) [RHEA:24296]
  hydrogencarbonate + NH4(+) + 2 ATP = carbamoyl phosphate + 2 ADP + phosphate + 2 H(+) [RHEA:18029]
  L-glutamine + H2O = L-glutamate + NH4(+) [RHEA:15889]

Sub-pathway: orotate from (S)-dihydroorotate (quinone route)
Step 1 of 1: dihydroorotate dehydrogenase (quinone) (EC 1.3.5.2). Genes: DHODH (A0A670ZBK8)
  (S)-dihydroorotate + a quinone = orotate + a quinol [RHEA:30187]

Sub-pathway: UMP from orotate
Step 2 of 2: orotidine-5'-phosphate decarboxylase (EC 4.1.1.23); orotate phosphoribosyltransferase (EC 2.4.2.10). Genes: UMPS (A0A670YQH4)
  orotidine 5'-phosphate + H(+) = UMP + CO2 [RHEA:11596]
  orotidine 5'-phosphate + diphosphate = orotate + 5-phospho-alpha-D-ribose 1-diphosphate [RHEA:10380]
